L-leucine degradation in Araneus ventricosus

Class: Amino-acid degradation. Proteins placed by automatic annotation (unreviewed entries).

Sub-pathway: (S)-3-hydroxy-3-methylglutaryl-CoA from 3-isovaleryl-CoA
Step 2 of 3: methylcrotonoyl-CoA carboxylase (EC 6.4.1.4). Genes: Mccc2_0 (AVEN_152364_1, A0A4Y2DB37), l(2)04524 (AVEN_97826_1, A0A4Y2N508)
  3-methylbut-2-enoyl-CoA + hydrogencarbonate + ATP = 3-methyl-(2E)-glutaconyl-CoA + ADP + phosphate + H(+) [RHEA:13589]
